Glutathione biosynthesis in Vibrio gigantis

Class: Sulfur metabolism. Proteins placed by automatic annotation (unreviewed entries).

Sub-pathway: glutathione from L-cysteine and L-glutamate
Step 1 of 2: glutamate--cysteine ligase (EC 6.3.2.2). Genes: gshA (F4W18_19960, A0A5M9NAP0), gshA (F4W18_01705, A0A5M9P542)
  L-cysteine + L-glutamate + ATP = gamma-L-glutamyl-L-cysteine + ADP + phosphate + H(+) [RHEA:13285]
Step 2 of 2: glutathione synthase (EC 6.3.2.3). Genes: gshB (F4W18_20470, A0A5M9N6R4)
  gamma-L-glutamyl-L-cysteine + glycine + ATP = glutathione + ADP + phosphate + H(+) [RHEA:13557]

Not placed at a step:
Other members. Genes: F4W18_01690 (A0A5M9P570)
